MapMan bin: Multi-process regulation > Programmed Cell Death (PCD) system > PCD suppressor (BON)
Species: Lotus japonicus
Database: MapMan bin assignment (PLAZA 5.0)
Identifier: 27.2.5
Parent bin: Multi-process regulation > Programmed Cell Death (PCD) system

Genes assigned to this bin (2):
- Lj1g0022507
- Lj4g0000743
